Organism: Sphingomonas piscis. Proteins placed by automatic annotation (unreviewed entries).

Member: dTDP-4-dehydrorhamnose 3,5-epimerase (EC 5.1.3.13). Genes: rfbC (G7077_03175, A0A6G7YMU6)
  dTDP-4-dehydro-6-deoxy-alpha-D-glucose = dTDP-4-dehydro-beta-L-rhamnose [RHEA:16969]
Member: dTDP-4-dehydrorhamnose reductase (EC 1.1.1.133). Genes: rfbD (G7077_03135, A0A6G7YMT4), G7077_08265 (A0A6G7YTF3)
  dTDP-beta-L-rhamnose + NADP(+) = dTDP-4-dehydro-beta-L-rhamnose + NADPH + H(+) [RHEA:21796]

Pathway: dTDP-L-rhamnose biosynthesis (carbohydrate biosynthesis) in Sphingomonas piscis.
